Organism: Macaca mulatta

Receptors in cell-cell communication lists:
IFNAR1: listed by ConnectomeDB2025; inferred from the human pair; PMID 37743411
LDLR: listed by ConnectomeDB2025; inferred from the human pair; PMID 7822276
LRP1: listed by ConnectomeDB2025; inferred from the human pair; PMID 1374383, 1718973
LRP2: listed by ConnectomeDB2025; inferred from the human pair; PMID 7512726

Ligand: LRPAP1